Reactions with no subsystem in Saccharolobus islandicus L.S.2.15
Subsystem of KBase model GCF_000022385.1, a genome-scale metabolic model of Saccharolobus islandicus L.S.2.15. It holds 165 reactions and 93 genes.

1. FACOAL160(ISO) (rxn05250_c0), EC 6.2.1.3
   ATP + CoA + fa6 => PPi + AMP + fa6coa  (cytosol)
   Genes: LS215_RS01670 and LS215_RS03940 and LS215_RS09295 and LS215_RS12285 and LS215_RS13275 and LS215_RS12985

2. anteisoheptadecanoyl-lipoteichoic acid synthesis (n=24), linked, N-acetylglucosamine substituted (rxn10311_c0), EC 2.7.8.-
   24 UDP-N-acetylglucosamine + Anteisoheptadecanoyllipoteichoic acid (n=24), linked, unsubstituted <=> 24 UDP + Anteisoheptadecanoyllipoteichoic acid (n=24), linked, N-acetyl-D-glucosamine  (cytosol)
   Genes: LS215_RS11095

3. citrate hydroxymutase (rxn00973_c0), EC 4.2.1.3
   Citrate <=> Isocitrate  (cytosol)
   Genes: acnA

4. DNA replication (rxn13783_c0)
   => DNA replication  (cytosol)
   Genes: dnaG and LS215_RS06915 and clsN

5. GramNegativeBiomass auto biomass (bio1_biomass)
   35.5403 H2O + 40.1102 ATP + 0.00309647 NAD + 0.00309647 NADP + 0.00309647 CoA + 0.00309647 FAD + 0.00309647 Pyridoxal phosphate + 0.00309647 S-Adenosyl-L-methionine + 0.219088 L-Glutamate + 0.00309647 Heme + 0.00309647 Mn2+ + 0.50987 Glycine + 0.00309647 Zn2+ + 0.427934 L-Alanine + 0.135407 GTP + 0.285438 L-Lysine + 0.200831 L-Aspartate + 0.00309647 GSH + 0.00309647 Sulfate + 0.246697 L-Arginine + 0.0841036 CTP + 0.219088 L-Glutamine + 0.179456 L-Serine + 0.00309647 TPP + 0.00309647 Cu2+ + 0.127801 L-Methionine + 0.0908319 UTP + 0.00309647 Ca2+ + 0.0472019 L-Tryptophan + 0.154519 L-Phenylalanine + 0.120677 L-Tyrosine + 0.0761465 L-Cysteine + 0.00309647 Tetrahydrofolate + 0.00309647 Cl- + 0.375389 L-Leucine + 0.020798 dATP + 0.00309647 Putrescine + 0.0792636 L-Histidine + 0.184355 L-Proline + 0.200831 L-Asparagine + 0.00309647 Co2+ + 0.352233 L-Valine + 0.211073 L-Threonine + 0.00309647 Calomide + 0.00309647 10-Formyltetrahydrofolate + 0.00309647 K+ + 0.00309647 Riboflavin + 0.0112482 dGTP + 0.00309647 Mg + 0.00309647 Spermidine + 0.241799 L-Isoleucine + 0.00309647 5-Methyltetrahydrofolate + 0.0112482 dCTP + 0.020798 TTP + 0.00309647 Siroheme + 0.0250106 Bactoprenyl diphosphate + 0.00309647 Fe2+ + 0.00309647 fe3 + 0.00309647 ACP + 0.00309647 2-Demethylmenaquinone 8 + 0.0250106 core oligosaccharide lipid A + 0.00309647 Menaquinone 8 + 0.010648 phosphatidylethanolamine dioctadecanoyl + 0.010648 Phosphatidylglycerol dioctadecanoyl + 0.00309647 Ubiquinone-8 + 0.0250106 Peptidoglycan polymer (n subunits) + 0.010648 Diisoheptadecanoylphosphatidylethanolamine + 0.010648 Dianteisoheptadecanoylphosphatidylethanolamine + 0.010648 Diisoheptadecanoylphosphatidylglycerol + 0.010648 Dianteisoheptadecanoylphosphatidylglycerol + 0.010648 Stearoylcardiolipin (B. subtilis) + 0.010648 Isoheptadecanoylcardiolipin (B. subtilis) + 0.010648 Anteisoheptadecanoylcardiolipin (B. subtilis) + Protein biosynthesis + DNA replication + RNA transcription => 40 ADP + 39.9969 Phosphate + 0.484611 PPi + 40 H+ + 0.00309647 Dimethylbenzimidazole + 0.00309647 Cobinamide + Biomass + 0.00309647 apo-ACP + 0.0250106 Peptidoglycan polymer (n-1 subunits)  (cytosol)

6. Peptidoglycan subunit synthesis (rxn10199_c0)
   Undecaprenyl-diphospho-N-acetylmuramoyl--N-acetylglucosamine-L-ala-D-glu-meso-2-6-diaminopimeloyl-D-ala-D-ala + Peptidoglycan polymer (n-1 subunits) => Bactoprenyl diphosphate + Peptidoglycan polymer (n subunits)  (cytosol)

7. aminopeptidase (rxn12637_c0), EC 3.4.13.18
   H2O + gly-asp-L <=> Glycine + L-Aspartate  (cytosol)
   Genes: map or (LS215_RS11350 and LS215_RS09325) or (LS215_RS13970 and LS215_RS14640) or LS215_RS00855 or LS215_RS00855

8. Gly-Phe aminopeptidase (rxn12846_c0), EC 3.4.11.2
   H2O + Gly-Phe <=> Glycine + L-Phenylalanine  (cytosol)
   Genes: map or (LS215_RS11350 and LS215_RS09325) or (LS215_RS13970 and LS215_RS14640) or LS215_RS00855 or LS215_RS00855

9. aminopeptidase (rxn12641_c0), EC 3.4.13.18
   H2O + L-alanylglycine <=> Glycine + L-Alanine  (cytosol)
   Genes: map or (LS215_RS11350 and LS215_RS09325) or (LS215_RS13970 and LS215_RS14640) or LS215_RS00855 or LS215_RS00855

10. Gly-Try aminopeptidase (rxn12847_c0), EC 3.4.11.2
   H2O + Gly-Tyr <=> Glycine + L-Tyrosine  (cytosol)
   Genes: map or (LS215_RS11350 and LS215_RS09325) or (LS215_RS13970 and LS215_RS14640) or LS215_RS00855 or LS215_RS00855

11. aminopeptidase (rxn12646_c0), EC 3.4.13.18
   H2O + Gly-Gln <=> Glycine + L-Glutamine  (cytosol)
   Genes: map or (LS215_RS11350 and LS215_RS09325) or (LS215_RS13970 and LS215_RS14640) or LS215_RS00855 or LS215_RS00855

12. Gly-Cys aminopeptidase (rxn12844_c0), EC 3.4.11.2
   H2O + Gly-Cys <=> Glycine + L-Cysteine  (cytosol)
   Genes: map or (LS215_RS11350 and LS215_RS09325) or (LS215_RS13970 and LS215_RS14640) or LS215_RS00855 or LS215_RS00855

13. methionyl aminopeptidase (rxn12634_c0)
   H2O + gly-glu-L <=> L-Glutamate + Glycine  (cytosol)
   Genes: map or (LS215_RS11350 and LS215_RS09325) or (LS215_RS13970 and LS215_RS14640) or LS215_RS00855 or LS215_RS00855

14. methionyl aminopeptidase (rxn12640_c0)
   H2O + ala-L-glu-L <=> L-Glutamate + L-Alanine  (cytosol)
   Genes: map or (LS215_RS11350 and LS215_RS09325) or (LS215_RS13970 and LS215_RS14640) or LS215_RS00855 or LS215_RS00855

15. 4-Hydroxy-L-glutamate:2-oxoglutarate aminotransferase (rxn02339_c0), EC 2.6.1.23
   2-Oxoglutarate + 4-Hydroxy-L-glutamate <=> L-Glutamate + 4-Hydroxy-2-oxoglutarate  (cytosol)
   Genes: LS215_RS12005 and LS215_RS06970 and LS215_RS05675

16. gamma-glutamyltranspeptidase family protein (rxn02792_c0), EC 2.3.2.2
   L-Glutamate + H+ + L-3-Cyanoalanine => H2O + CO2 + gamma-Glutamyl-3-aminopropiononitrile  (cytosol)
   Genes: LS215_RS11525

17. methionyl aminopeptidase (rxn12644_c0)
   H2O + ala-L-Thr-L <=> L-Alanine + L-Threonine  (cytosol)
   Genes: map or (LS215_RS11350 and LS215_RS09325) or (LS215_RS13970 and LS215_RS14640) or LS215_RS00855 or LS215_RS00855

18. aminopeptidase (rxn12639_c0), EC 3.4.13.18
   H2O + Ala-Gln <=> L-Alanine + L-Glutamine  (cytosol)
   Genes: map or (LS215_RS11350 and LS215_RS09325) or (LS215_RS13970 and LS215_RS14640) or LS215_RS00855 or LS215_RS00855

19. aminopeptidase (rxn12633_c0), EC 3.4.13.18
   H2O + ala-L-asp-L <=> L-Alanine + L-Aspartate  (cytosol)
   Genes: map or (LS215_RS11350 and LS215_RS09325) or (LS215_RS13970 and LS215_RS14640) or LS215_RS00855 or LS215_RS00855

20. aminopeptidase (rxn12642_c0), EC 3.4.13.18
   H2O + Ala-His <=> L-Alanine + L-Histidine  (cytosol)
   Genes: map or (LS215_RS11350 and LS215_RS09325) or (LS215_RS13970 and LS215_RS14640) or LS215_RS00855 or LS215_RS00855

21. methionyl aminopeptidase (rxn12636_c0)
   H2O + H+ + met-L-ala-L <=> L-Alanine + L-Methionine  (cytosol)
   Genes: map or (LS215_RS11350 and LS215_RS09325) or (LS215_RS13970 and LS215_RS14640) or LS215_RS00855 or LS215_RS00855

22. aminopeptidase (rxn12635_c0), EC 3.4.13.18
   H2O + Gly-Met <=> Glycine + L-Methionine  (cytosol)
   Genes: map or (LS215_RS11350 and LS215_RS09325) or (LS215_RS13970 and LS215_RS14640) or LS215_RS00855 or LS215_RS00855

23. Gly-Leu aminopeptidase (rxn12845_c0), EC 3.4.11.2
   H2O + Gly-Leu <=> Glycine + L-Leucine  (cytosol)
   Genes: map or (LS215_RS11350 and LS215_RS09325) or (LS215_RS13970 and LS215_RS14640) or LS215_RS00855 or LS215_RS00855

24. methionyl aminopeptidase (rxn12645_c0)
   H2O + gly-asn-L <=> Glycine + L-Asparagine  (cytosol)
   Genes: map or (LS215_RS11350 and LS215_RS09325) or (LS215_RS13970 and LS215_RS14640) or LS215_RS00855 or LS215_RS00855

25. isohexadecanoyl-phosphatidate cytidylyltransferase (rxn10225_c0), EC 2.7.7.41
   CTP + 1,2-diisohexadecanoyl-sn-glycerol 3-phosphate <=> PPi + H+ + CDP-1,2-diisohexadecanoylglycerol  (cytosol)
   Genes: LS215_RS07215

26. isohexadecanoyl-CDPdiacylglycerol:sn-glycerol-3-phosphate 3-phosphatidyltransferase (rxn10264_c0), EC 2.7.8.5
   Glycerol-3-phosphate + CDP-1,2-diisohexadecanoylglycerol <=> CMP + Diisohexadecanoylphosphatidylglycerophosphate  (cytosol)
   Genes: pgsA

27. 8-methyl-3-oxo-nonanoyl-ACP:NADP+ oxidoreductase (rxn05418_c0), EC 1.1.1.0
   NADPH + H+ + 8-methyl-3-oxo-nonanoyl-ACP <=> NADP + 8-methyl-3-hydroxy-nonanoyl-ACP  (cytosol)
   Genes: LS215_RS00420 and LS215_RS03775 and fabG and LS215_RS00490 and LS215_RS03750 and LS215_RS00105 and LS215_RS06590

28. NAD kinase (dTTP) (rxn10060_c0), EC 2.7.1.23
   NAD + TTP <=> NADP + H+ + dTDP  (cytosol)
   Genes: LS215_RS00170

29. palmitoyl-lipoteichoic acid synthesis (n=24), linked, N-acetylglucosamine substituted (rxn10307_c0), EC 2.7.8.-
   24 UDP-N-acetylglucosamine + Palmitoyllipoteichoic acid (n=24), linked, unsubstituted <=> 24 UDP + Palmitoyllipoteichoic acid (n=24), linked, N-acetyl-D-glucosamine  (cytosol)
   Genes: LS215_RS11095

30. methionyl aminopeptidase (rxn12638_c0)
   H2O + gly-pro-L => Glycine + L-Proline  (cytosol)
   Genes: map or (LS215_RS11350 and LS215_RS09325) or (LS215_RS13970 and LS215_RS14640) or LS215_RS00855 or LS215_RS00855

31. (S)-2-methylbutanoyl-CoA:oxygen 2,3-oxidoreductase (rxn02268_c0), EC 1.3.99.2
   O2 + 2 2-Methylbutyryl-CoA <=> 2 H2O + 2 Tiglyl-CoA  (cytosol)
   Genes: (LS215_RS04625 and LS215_RS01560 and LS215_RS13570 and LS215_RS12980) or (LS215_RS03845 and LS215_RS11905 and LS215_RS05765)

32. FACOAL150(anteiso) (rxn05248_c0), EC 6.2.1.3
   ATP + CoA + fa4 => PPi + AMP + fa4coa  (cytosol)
   Genes: LS215_RS01670 and LS215_RS03940 and LS215_RS09295 and LS215_RS12285 and LS215_RS13275 and LS215_RS12985

33. 3-Hydroxyoctodecanoyl-ACP:NADP+ oxidoreductase (rxn05461_c0), EC 1.1.1.0
   NADPH + H+ + 3-Oxooctodecanoyl-ACP <=> NADP + 3-Hydroxyoctodecanoyl-ACP  (cytosol)
   Genes: LS215_RS00420 and LS215_RS03775 and fabG and LS215_RS00490 and LS215_RS03750 and LS215_RS00105 and LS215_RS06590

34. isotetradecanoyl-phosphatidate cytidylyltransferase (rxn10222_c0), EC 2.7.7.41
   CTP + 1,2-diisotetradecanoyl-sn-glycerol 3-phosphate <=> PPi + H+ + CDP-1,2-diisotetradecanoylglycerol  (cytosol)
   Genes: LS215_RS07215

35. isotetradecanoyl-CDPdiacylglycerol:sn-glycerol-3-phosphate 3-phosphatidyltransferase (rxn10261_c0), EC 2.7.8.5
   Glycerol-3-phosphate + CDP-1,2-diisotetradecanoylglycerol <=> CMP + Diisotetradecanoylphosphatidylglycerophosphate  (cytosol)
   Genes: pgsA

36. pyruvate ferredoxin oxidoreductase (rxn05938_c0), EC 1.2.7.1
   CO2 + Acetyl-CoA + H+ + Reducedferredoxin <=> CoA + Pyruvate + Oxidizedferredoxin  (cytosol)
   Genes: (LS215_RS13590 and LS215_RS01815 and LS215_RS01960) or (LS215_RS01805 and porB and LS215_RS01945) or (LS215_RS01810 and LS215_RS01950 and LS215_RS13600) or (LS215_RS13595 and LS215_RS01815 and LS215_RS01955)

37. 2-Acetolactate pyruvate-lyase (carboxylating) (rxn02185_c0), EC 2.2.1.6
   TPP + ALCTT <=> Pyruvate + 2-Hydroxyethyl-ThPP  (cytosol)
   Genes: LS215_RS08240 and LS215_RS08245 and LS215_RS13510

38. (S)-2-Aceto-2-hydroxybutanoate pyruvate-lyase (carboxylating) (rxn03194_c0), EC 2.2.1.6
   2-Oxobutyrate + 2-Hydroxyethyl-ThPP <=> TPP + 2-Aceto-2-hydroxybutanoate  (cytosol)
   Genes: LS215_RS08245 and LS215_RS13510 and LS215_RS08240

39. anteisopentadecanoyl-lipoteichoic acid synthesis (n=24), linked, N-acetylglucosamine substituted (rxn10314_c0), EC 2.7.8.-
   24 UDP-N-acetylglucosamine + Anteisopentadecanoyllipoteichoic acid (n=24), linked, unsubstituted <=> 24 UDP + Anteisopentadecanoyllipoteichoic acid (n=24), linked, N-acetyl-D-glucosamine  (cytosol)
   Genes: LS215_RS11095

40. NCAIR synthetase and NCAIR mutase (rxn05229_c0)
   ATP + H2CO3 + AIR => ADP + Phosphate + H+ + 5'-Phosphoribosyl-4-carboxy-5-aminoimidazole  (cytosol)
   Genes: purE and LS215_RS06150

41. 4-methyl-3-oxo-pentanoyl-ACP:NADP+ oxidoreductase (rxn05410_c0), EC 1.1.1.0
   NADPH + H+ + 4-methyl-3-oxo-pentanoyl-ACP <=> NADP + 4-methyl-3-hydroxy-pentanoyl-ACP  (cytosol)
   Genes: LS215_RS00420 and LS215_RS03775 and fabG and LS215_RS00490 and LS215_RS03750 and LS215_RS00105 and LS215_RS06590

42. 10-methyl-3-oxo-undecanoyl-ACP:NADP+ oxidoreductase (rxn05422_c0), EC 1.1.1.0
   NADPH + H+ + 10-methyl-3-oxo-undecanoyl-ACP <=> NADP + 10-methyl-3-hydroxy-undecanoyl-ACP  (cytosol)
   Genes: LS215_RS00420 and LS215_RS03775 and fabG and LS215_RS00490 and LS215_RS03750 and LS215_RS00105 and LS215_RS06590

43. 4-amino-5-hydroxymethyl-2-methylpyrimidine synthetase (rxn09997_c0)
   H2O + AIR <=> 0.5 O2 + Phosphate + H+ + Glycolaldehyde + Toxopyrimidine  (cytosol)
   Genes: thiC

44. Acetyl-CoA:carbon-dioxide ligase (ADP-forming) (rxn06673_c0), EC 6.4.1.2
   Acetyl-CoA + Carboxybiotin-carboxyl-carrier protein => Malonyl-CoA + Holo-[carboxylase]  (cytosol)
   Genes: LS215_RS01385

45. RNA transcription (rxn13784_c0)
   => RNA transcription  (cytosol)
   Genes: LS215_RS00190

46. Ferrocytochrome-c:oxygen oxidoreductase (rxn00058_c0), EC 1.7.2.1, 1.9.3.1
   O2 + 4 H+ + 4 Cytochrome c2+ <=> 2 H2O + 4 Cytochrome c3+  (cytosol)
   Genes: LS215_RS11185

47. aminopeptidase (rxn12643_c0), EC 3.4.13.18
   H2O + Ala-Leu => L-Alanine + L-Leucine  (cytosol)
   Genes: map or (LS215_RS11350 and LS215_RS09325) or (LS215_RS13970 and LS215_RS14640) or LS215_RS00855 or LS215_RS00855

48. FACOAL170(anteiso) (rxn05251_c0), EC 6.2.1.3
   ATP + CoA + fa12 => PPi + AMP + fa12coa  (cytosol)
   Genes: LS215_RS01670 and LS215_RS03940 and LS215_RS09295 and LS215_RS12285 and LS215_RS13275 and LS215_RS12985

49. anteisoheptadecanoyl-glycerol-3-phosphate O-acyltransferase (rxn10206_c0), EC 2.3.1.15
   Glycerol-3-phosphate + fa12coa => CoA + 1-anteisoheptadecanoyl-sn-glycerol 3-phosphate  (cytosol)

50. anteisoheptadecanoyl-1-acylglycerol-3-phosphate O-acyltransferase (rxn10215_c0), EC 2.3.1.51
   fa12coa + 1-anteisoheptadecanoyl-sn-glycerol 3-phosphate => CoA + H+ + 1,2-dianteisoheptadecanoyl-sn-glycerol 3-phosphate  (cytosol)

51. anteisoheptadecanoyl-phosphatidate cytidylyltransferase (rxn10221_c0), EC 2.7.7.41
   CTP + 1,2-dianteisoheptadecanoyl-sn-glycerol 3-phosphate <=> PPi + H+ + CDP-1,2-dianteisoheptadecanoylglycerol  (cytosol)
   Genes: LS215_RS07215

52. anteisoheptadecanoyl-CDPdiacylglycerol:sn-glycerol-3-phosphate 3-phosphatidyltransferase (rxn10260_c0), EC 2.7.8.5
   Glycerol-3-phosphate + CDP-1,2-dianteisoheptadecanoylglycerol <=> CMP + Dianteisoheptadecanoylphosphatidylglycerophosphate  (cytosol)
   Genes: pgsA

53. anteisoheptadecanoyl-Phosphatidylglycerophosphate phosphohydrolase (rxn10266_c0), EC 3.1.3.27
   H2O + Dianteisoheptadecanoylphosphatidylglycerophosphate => Phosphate + H+ + Dianteisoheptadecanoylphosphatidylglycerol  (cytosol)

54. anteisoheptadecanoyl-cardiolipin synthase (rxn10338_c0)
   2 Dianteisoheptadecanoylphosphatidylglycerol => Glycerol + Anteisoheptadecanoylcardiolipin (B. subtilis)  (cytosol)

55. anteisoheptadecanoyl-CDPdiacylglycerol-serine O-phosphatidyltransferase (rxn10227_c0), EC 2.7.8.8
   L-Serine + CDP-1,2-dianteisoheptadecanoylglycerol => CMP + 2 H+ + Dianteisoheptadecanoylphosphatidylserine  (cytosol)

56. anteisoheptadecanoyl-phosphatidylserine decarboxylase (rxn10233_c0), EC 4.1.1.65
   2 H+ + Dianteisoheptadecanoylphosphatidylserine => CO2 + Dianteisoheptadecanoylphosphatidylethanolamine  (cytosol)

57. Protein biosynthesis (rxn13782_c0)
   => Protein biosynthesis  (cytosol)
   Genes: LS215_RS10950 and LS215_RS11010 and gatA and aspS and serS and thrS and ileS and pheT and cysS and pheS and LS215_RS06965 and alaS and gatC and leuS and metG and gatB and lysS and LS215_RS08805 and hisS and leuS and LS215_RS07125

58. 14-methyl-3-oxo-pentadecanoyl-ACP:NADP+ oxidoreductase (rxn05430_c0), EC 1.1.1.0
   NADPH + H+ + 14-methyl-3-oxo-pentadecanoyl-ACP <=> NADP + 14-methyl-3-hydroxy-pentadecanoyl-ACP  (cytosol)
   Genes: LS215_RS00420 and LS215_RS03775 and fabG and LS215_RS00490 and LS215_RS03750 and LS215_RS00105 and LS215_RS06590

59. anteisopentadecanoyl-phosphatidate cytidylyltransferase (rxn10224_c0), EC 2.7.7.41
   CTP + 1,2-dianteisopentadecanoyl-sn-glycerol 3-phosphate <=> PPi + H+ + CDP-1,2-dianteisopentadecanoylglycerol  (cytosol)
   Genes: LS215_RS07215

60. anteisopentadecanoyl-CDPdiacylglycerol:sn-glycerol-3-phosphate 3-phosphatidyltransferase (rxn10263_c0), EC 2.7.8.5
   Glycerol-3-phosphate + CDP-1,2-dianteisopentadecanoylglycerol <=> CMP + Dianteisopentadecanoylphosphatidylglycerophosphate  (cytosol)
   Genes: pgsA

61. acyl-CoA dehydrogenase (decanoyl-CoA) (rxn10012_c0)
   NADH + H+ + (2E)-Decenoyl-CoA => NAD + Decanoyl-CoA  (cytosol)
   Genes: LS215_RS01560 and LS215_RS13570 and LS215_RS04625 and LS215_RS12980

62. 2-Acetolactate methylmutase (rxn02187_c0), EC 5.4.99.3
   ALCTT <=> 2-Oxo-3-hydroxyisovalerate  (cytosol)
   Genes: ilvC and ilvC

63. isopentadecanoyl-lipoteichoic acid synthesis (n=24), linked, N-acetylglucosamine substituted (rxn10313_c0), EC 2.7.8.-
   24 UDP-N-acetylglucosamine + Isopentadecanoyllipoteichoic acid (n=24), linked, unsubstituted <=> 24 UDP + Isopentadecanoyllipoteichoic acid (n=24), linked, N-acetyl-D-glucosamine  (cytosol)
   Genes: LS215_RS11095

64. rxn04132 (rxn04132_c0)
   H2O + 5-Hydroxyisourate => CO2 + H+ + (R)-Allantoin  (cytosol)

65. isoheptadecanoyl-lipoteichoic acid synthesis (n=24), linked, N-acetylglucosamine substituted (rxn10310_c0), EC 2.7.8.-
   24 UDP-N-acetylglucosamine + Isoheptadecanoyllipoteichoic acid (n=24), linked, unsubstituted <=> 24 UDP + Isoheptadecanoyllipoteichoic acid (n=24), linked, N-acetyl-D-glucosamine  (cytosol)
   Genes: LS215_RS11095

66. FACOAL140(ISO) (rxn05247_c0), EC 6.2.1.3
   ATP + CoA + fa1 => PPi + AMP + fa1coa  (cytosol)
   Genes: LS215_RS01670 and LS215_RS03940 and LS215_RS09295 and LS215_RS12285 and LS215_RS13275 and LS215_RS12985

67. beta-glucosidase (methyl-alpha-D-glucoside) (rxn09978_c0), EC 3.2.1.21
   H2O + alpha-Methyl-D-glucoside <=> D-Glucose + Methanol  (cytosol)
   Genes: LS215_RS12410

68. beta-glucosidase (rxn09979_c0), EC 3.2.1.21
   H2O + beta-Methylglucoside <=> D-Glucose + Methanol  (cytosol)
   Genes: LS215_RS12410

69. malonate carboxy-lyase (biotin-independent/biotin-dependent) (rxn12206_c0), EC 4.1.1.88, 4.1.1.89
   H+ + Malonate => CO2 + Acetate  (cytosol)
   Genes: LS215_RS10130

70. Nitrous-oxide:(acceptor) oxidoreductase (NO-forming) (rxn11932_c0), EC 1.7.99.7
   Quinol + 2 NO <=> H2O + Chinone + Nitrous oxide  (cytosol)
   Genes: LS215_RS05490

71. 4a-hydroxytetrahydrobiopterin hydro-lyase (rxn03236_c0), EC 4.2.1.96
   4a-Hydroxytetrahydrobiopterin <=> H2O + Dihydrobiopterin  (cytosol)
   Genes: LS215_RS00020

72. FACOAL170(ISO) (rxn05252_c0), EC 6.2.1.3
   ATP + CoA + fa11 => PPi + AMP + fa11coa  (cytosol)
   Genes: LS215_RS01670 and LS215_RS03940 and LS215_RS09295 and LS215_RS12285 and LS215_RS13275 and LS215_RS12985

73. isoheptadecanoyl-glycerol-3-phosphate O-acyltransferase (rxn10205_c0), EC 2.3.1.15
   Glycerol-3-phosphate + fa11coa => CoA + 1-isoheptadecanoyl-sn-glycerol 3-phosphate  (cytosol)

74. isoheptadecanoyl-1-acylglycerol-3-phosphate O-acyltransferase (rxn10214_c0), EC 2.3.1.51
   fa11coa + 1-isoheptadecanoyl-sn-glycerol 3-phosphate => CoA + H+ + 1,2-diisoheptadecanoyl-sn-glycerol 3-phosphate  (cytosol)

75. isoheptadecanoyl-phosphatidate cytidylyltransferase (rxn10220_c0), EC 2.7.7.41
   CTP + 1,2-diisoheptadecanoyl-sn-glycerol 3-phosphate <=> PPi + H+ + CDP-1,2-diisoheptadecanoylglycerol  (cytosol)
   Genes: LS215_RS07215

76. isoheptadecanoyl-CDPdiacylglycerol:sn-glycerol-3-phosphate 3-phosphatidyltransferase (rxn10259_c0), EC 2.7.8.5
   Glycerol-3-phosphate + CDP-1,2-diisoheptadecanoylglycerol <=> CMP + Diisoheptadecanoylphosphatidylglycerophosphate  (cytosol)
   Genes: pgsA

77. isoheptadecanoyl-Phosphatidylglycerophosphate phosphohydrolase (rxn10265_c0), EC 3.1.3.27
   H2O + Diisoheptadecanoylphosphatidylglycerophosphate => Phosphate + H+ + Diisoheptadecanoylphosphatidylglycerol  (cytosol)

78. isoheptadecanoyl-cardiolipin synthase (rxn10337_c0)
   2 Diisoheptadecanoylphosphatidylglycerol => Glycerol + Isoheptadecanoylcardiolipin (B. subtilis)  (cytosol)

79. isoheptadecanoyl-CDPdiacylglycerol-serine O-phosphatidyltransferase (rxn10226_c0), EC 2.7.8.8
   L-Serine + CDP-1,2-diisoheptadecanoylglycerol => CMP + 2 H+ + Diisoheptadecanoylphosphatidylserine  (cytosol)

80. isoheptadecanoyl-phosphatidylserine decarboxylase (rxn10232_c0), EC 4.1.1.65
   2 H+ + Diisoheptadecanoylphosphatidylserine => CO2 + Diisoheptadecanoylphosphatidylethanolamine  (cytosol)

81. D-glucose-6-phosphate aldose-ketose-isomerase (rxn00558_c0), EC 5.3.1.9
   D-glucose-6-phosphate <=> D-fructose-6-phosphate  (cytosol)
   Genes: LS215_RS00450

82. stearoyl-lipoteichoic acid synthesis (n=24), linked, N-acetylglucosamine substituted (rxn10309_c0), EC 2.7.8.-
   24 UDP-N-acetylglucosamine + Stearoyllipoteichoic acid (n=24), linked, unsubstituted <=> 24 UDP + Stearoyllipoteichoic acid (n=24), linked, N-acetyl-D-glucosamine  (cytosol)
   Genes: LS215_RS11095

83. FACOAL150(ISO) (rxn05249_c0), EC 6.2.1.3
   ATP + CoA + fa3 => PPi + AMP + fa3coa  (cytosol)
   Genes: LS215_RS01670 and LS215_RS03940 and LS215_RS09295 and LS215_RS12285 and LS215_RS13275 and LS215_RS12985

84. isopentadecanoyl-phosphatidate cytidylyltransferase (rxn10223_c0), EC 2.7.7.41
   CTP + 1,2-diisopentadecanoyl-sn-glycerol 3-phosphate <=> PPi + H+ + CDP-1,2-diisopentadecanoylglycerol  (cytosol)
   Genes: LS215_RS07215

85. isopentadecanoyl-CDPdiacylglycerol:sn-glycerol-3-phosphate 3-phosphatidyltransferase (rxn10262_c0), EC 2.7.8.5
   Glycerol-3-phosphate + CDP-1,2-diisopentadecanoylglycerol <=> CMP + Diisopentadecanoylphosphatidylglycerophosphate  (cytosol)
   Genes: pgsA

86. Dihydrolipoamide:NAD+ oxidoreductase (rxn01241_c0), EC 1.8.1.4
   NAD + Dihydrolipoamide <=> NADH + H+ + Lipoamide  (cytosol)
   Genes: LS215_RS05915 or (LS215_RS03800 and LS215_RS14515)

87. isohexadecanoyl-lipoteichoic acid synthesis (n=24), linked, N-acetylglucosamine substituted (rxn10315_c0), EC 2.7.8.-
   24 UDP-N-acetylglucosamine + Isohexadecanoyllipoteichoic acid (n=24), linked, unsubstituted <=> 24 UDP + Isohexadecanoyllipoteichoic acid (n=24), linked, N-acetyl-D-glucosamine  (cytosol)
   Genes: LS215_RS11095

88. 6-methyl-3-oxo-heptanoyl-ACP:NADP+ oxidoreductase (rxn05414_c0), EC 1.1.1.0
   NADPH + H+ + 6-methyl-3-oxo-heptanoyl-ACP <=> NADP + 6-methyl-3-hydroxy-heptanoyl-ACP  (cytosol)
   Genes: LS215_RS00420 and LS215_RS03775 and fabG and LS215_RS00490 and LS215_RS03750 and LS215_RS00105 and LS215_RS06590

89. 1,4-alpha-glucan-branching enzyme (rxn05740_c0)
   Phosphate + Glycogen <=> Glucose-1-phosphate + glycogen(n-1)  (cytosol)
   Genes: LS215_RS02140

90. acyl-CoA dehydrogenase (dodecanoyl-CoA) (rxn10013_c0)
   NADH + H+ + (2E)-Dodecenoyl-CoA => NAD + Lauroyl-CoA  (cytosol)
   Genes: LS215_RS04625 and LS215_RS13570 and LS215_RS01560 and LS215_RS12980

91. [Acyl-carrier-protein] acetyltransferase (rxn12933_c0)
   Lauroyl-CoA + ACP => CoA + Dodecanoyl-ACP  (cytosol)

92. rxn04133 (rxn04133_c0)
   H2O + 5-Hydroxyisourate => CO2 + H+ + Allantoin  (cytosol)

93. Acetamide amidohydrolase (rxn00231_c0), EC 3.5.1.4
   H2O + Acetamide => NH3 + Acetate  (cytosol)
   Genes: LS215_RS08975

94. hydrogen peroxide reductase (thioredoxin) (rxn09296_c0), EC 1.11.1.-
   H2O2 + trdrd => 2 H2O + trdox  (cytosol)
   Genes: trxA and trxA

95. myristoyl-lipoteichoic acid synthesis (n=24), linked, N-acetylglucosamine substituted (rxn10308_c0), EC 2.7.8.-
   24 UDP-N-acetylglucosamine + Myristoyllipoteichoic acid (n=24), linked, unsubstituted <=> 24 UDP + Myristoyllipoteichoic acid (n=24), linked, N-acetyl-D-glucosamine  (cytosol)
   Genes: LS215_RS11095

96. 2-Methylpropanoyl-CoA:oxygen 2,3-oxidoreductase (rxn01923_c0), EC 1.3.99.2
   O2 + 2 Isobutyryl-CoA => 2 H2O + 2 Methacrylyl-CoA  (cytosol)
   Genes: LS215_RS03845 and LS215_RS11905 and LS215_RS05765

97. 12-methyl-3-oxo-tridecanoyl-ACP:NADP+ oxidoreductase (rxn05426_c0), EC 1.1.1.0
   NADPH + H+ + 12-methyl-3-oxo-tridecanoyl-ACP <=> NADP + 12-methyl-3-hydroxy-tridecanoyl-ACP  (cytosol)
   Genes: LS215_RS00420 and LS215_RS03775 and fabG and LS215_RS00490 and LS215_RS03750 and LS215_RS00105 and LS215_RS06590

98. isotetradecanoyl-lipoteichoic acid synthesis (n=24), linked, N-acetylglucosamine substituted (rxn10312_c0), EC 2.7.8.-
   24 UDP-N-acetylglucosamine + Isotetradecanoyllipoteichoic acid (n=24), linked, unsubstituted <=> 24 UDP + Isotetradecanoyllipoteichoic acid (n=24), linked, N-acetyl-D-glucosamine  (cytosol)
   Genes: LS215_RS11095

99. (1R,2S)-1-hydroxybutane-1,2,4-tricarboxylate:NAD+ oxidoreductase (decarboxylating) (rxn01420_c0), EC 1.1.1.87
   H+ + Oxaloglutarate => CO2 + 2-Oxoadipate  (cytosol)
   Genes: LS215_RS07500

100. menaquinone biosynthesis protein-related (rxn04675_c0), EC 2.5.1.64, 4.1.1.71, 4.1.3.-
   2-Oxoglutarate + H+ + Isochorismate => CO2 + Pyruvate + SHCHC  (cytosol)

101. 4-hydroxy-benzyl-alcohol dehydrogenase (rxn12239_c0)
   NAD + 4-Hydroxy-benzylalcohol => NADH + H+ + p-Hydroxybenzaldehyde  (cytosol)

102. rxn12008 (rxn12008_c0), EC 2.5.1.-
   Isopentenyldiphosphate + all-trans-Heptaprenyl diphosphate => PPi + H+ + Farnesylfarnesylgeraniol  (cytosol)

103. 2-octaprenyl-6-methoxyphenol hydroxylase (rxn12224_c0)
   O2 + 2-Octaprenyl-6-methoxyphenol => H2O + 2-Octaprenyl-6-methoxy-1,4-benzoquinone  (cytosol)

104. 2-octaprenylphenol hydroxylase (rxn12225_c0)
   O2 + 2 2-Octaprenylphenol => 2 2-Octaprenyl-6-hydroxyphenol  (cytosol)

105. S-Adenosyl-L-methionine hydrolase (rxn00125_c0), EC 3.3.1.2
   H+ + 5-Methylthioadenosine + L-Homoserine => H2O + S-Adenosyl-L-methionine  (cytosol)

106. Methyltransferase (rxn11944_c0), EC 2.1.1.-
   S-Adenosyl-L-methionine + Tetrahydropteroyltri-L-glutamate => S-Adenosyl-homocysteine + H+ + 5-Methyltetrahydropteroyltri-L-glutamate  (cytosol)
   Genes: LS215_RS09040 and LS215_RS09035

107. rxn12060 (rxn12060_c0)
   2 S-Adenosyl-homocysteine + 2 H+ + Theophylline => 2 S-Adenosyl-L-methionine + XAN  (cytosol)

108. stearoyl-1-acylglycerol-3-phosphate O-acyltransferase (rxn10213_c0), EC 2.3.1.51
   H+ + strcoa + 1-octadecanoyl-sn-glycerol 3-phosphate => CoA + 1,2-dioctadecanoyl-sn-glycerol 3-phosphate  (cytosol)

109. L-aminoadipate-semialdehyde dehydrogenase (NADPH) (rxn09638_c0), EC 1.2.1.95
   ATP + NADPH + L-2-Aminoadipate => NADP + PPi + AMP + 2-Aminoadipate 6-semialdehyde  (cytosol)

110. stearoyl-cardiolipin synthase (rxn10336_c0)
   2 Phosphatidylglycerol dioctadecanoyl => Glycerol + Stearoylcardiolipin (B. subtilis)  (cytosol)

111. coproporphyrinogen oxidase (rxn12220_c0)
   2 O2 + 2 H+ + CoproporphyrinogenIII => 2 CO2 + 2 H2O2 + ProtoporphyrinogenIX  (cytosol)

112. L-Arginine,NADPH:oxygen oxidoreductase (nitric-oxide-forming) (rxn00399_c0), EC 1.14.13.39
   2 H2O + NADP + H+ + 2 Citrulline + 2 NO => NADPH + 3 O2 + 2 L-Arginine  (cytosol)

113. 13-methyl-3-oxo-tetra-decanoyl-ACP:NADP+ oxidoreductase (rxn05401_c0), EC 1.1.1.0
   NADPH + H+ + 13-methyl-3-oxo-tetra-decanoyl-ACP <=> NADP + 13-methyl-3-hydroxy-tetra-decanoyl-ACP  (cytosol)
   Genes: LS215_RS00420 and LS215_RS03775 and fabG and LS215_RS00490 and LS215_RS03750 and LS215_RS00105 and LS215_RS06590

114. 13-methyl-3-hydroxy-tetra-decanoyl-ACP hydro-lyase (rxn05402_c0), EC 4.2.1.0
   13-methyl-3-hydroxy-tetra-decanoyl-ACP => H2O + 13-methyl-trans-tetra-dec-2-enoyl-ACP  (cytosol)

115. 13-methyl-trans-tetra-dec-2-enoyl-ACP:NAD+ oxidoreductase (A-specific) (rxn05443_c0), EC 1.3.1.0
   NADH + H+ + 13-methyl-trans-tetra-dec-2-enoyl-ACP => NAD + 13-methyl-tetra-decanoyl-ACP  (cytosol)

116. 13-methyl-tetra-decanoyl-ACP:malonyl-[acyl-carrier-protein] C-acyltransferase (decarboxylating) (rxn05404_c0), EC 2.3.1.0
   Malonyl-acyl-carrierprotein- + 13-methyl-tetra-decanoyl-ACP => CO2 + ACP + 15-methyl-3-oxo-hexa-decanoyl-ACP  (cytosol)

117. 2-methylbutanoyl-CoA:[acyl-carrier-protein] transferase (rxn05358_c0), EC 2.3.1.0
   2-Methylbutyryl-CoA + ACP => CoA + H+ + 2-methylbutyryl-ACP  (cytosol)

118. 4-methyl-3-oxo-hexanoyl-ACP:malonyl-[acyl-carrier-protein] C-acyltransferase (decarboxylating) (rxn05359_c0), EC 2.3.1.0
   Malonyl-acyl-carrierprotein- + 2-methylbutyryl-ACP => CO2 + ACP + 4-methyl-3-oxo-hexanoyl-ACP  (cytosol)

119. [Acyl-carrier-protein] acetyltransferase (rxn05457_c0)
   Myristoyl-CoA + ACP => CoA + Myristoyl-ACP  (cytosol)

120. 3-methylbutanoyl-CoA:[acyl-carrier-protein] transferase (rxn05383_c0), EC 2.3.1.0
   Isovaleryl-CoA + ACP => CoA + H+ + isovaleryl-ACP  (cytosol)

121. 3-methylbutanoyl-ACP:malonyl-[acyl-carrier-protein] C-acyltransferase (decarboxylating) (rxn05384_c0), EC 2.3.1.0
   Malonyl-acyl-carrierprotein- + isovaleryl-ACP => CO2 + ACP + 5-methyl-3-oxo-hexanoyl-ACP  (cytosol)

122. 5-methyl-3-oxo-hexanoyl-ACP:NADP+ oxidoreductase (rxn05385_c0), EC 1.1.1.0
   NADPH + H+ + 5-methyl-3-oxo-hexanoyl-ACP <=> NADP + 5-methyl-3-hydroxy-hexanoyl-ACP  (cytosol)
   Genes: LS215_RS00420 and LS215_RS03775 and fabG and LS215_RS00490 and LS215_RS03750 and LS215_RS00105 and LS215_RS06590

123. 5-methyl-3-hydroxy-hexanoyl-ACP hydro-lyase (rxn05386_c0), EC 4.2.1.0
   5-methyl-3-hydroxy-hexanoyl-ACP => H2O + 5-methyl-trans-hex-2-enoyl-ACP  (cytosol)

124. 5-methyl-trans-hex-2-enoyl-ACP:NAD+ oxidoreductase (A-specific) (rxn05439_c0), EC 1.3.1.0
   NADH + H+ + 5-methyl-trans-hex-2-enoyl-ACP => NAD + 5-methyl-hexanoyl-ACP  (cytosol)

125. 5-methyl-hexanoyl-ACP:malonyl-[acyl-carrier-protein] C-acyltransferase (decarboxylating) (rxn05388_c0), EC 2.3.1.0
   Malonyl-acyl-carrierprotein- + 5-methyl-hexanoyl-ACP => CO2 + ACP + 7-methyl-3-oxo-octanoyl-ACP  (cytosol)

126. 7-methyl-3-oxo-octanoyl-ACP:NADP+ oxidoreductase (rxn05389_c0), EC 1.1.1.0
   NADPH + H+ + 7-methyl-3-oxo-octanoyl-ACP <=> NADP + 7-methyl-3-hydroxy-octanoyl-ACP  (cytosol)
   Genes: LS215_RS00420 and LS215_RS03775 and fabG and LS215_RS00490 and LS215_RS03750 and LS215_RS00105 and LS215_RS06590

127. 7-methyl-3-hydroxy-octanoyl-ACP hydro-lyase (rxn05390_c0), EC 4.2.1.0
   7-methyl-3-hydroxy-octanoyl-ACP => H2O + 7-methyl-trans-oct-2-enoyl-ACP  (cytosol)

128. 7-methyl-trans-oct-2-enoyl-ACP:NAD+ oxidoreductase (A-specific) (rxn05440_c0), EC 1.3.1.0
   NADH + H+ + 7-methyl-trans-oct-2-enoyl-ACP => NAD + 7-methyl-octanoyl-ACP  (cytosol)

129. 7-methyl-octanoyl-ACP:malonyl-[acyl-carrier-protein] C-acyltransferase (decarboxylating) (rxn05392_c0), EC 2.3.1.0
   Malonyl-acyl-carrierprotein- + 7-methyl-octanoyl-ACP => CO2 + ACP + 9-methyl-3-oxo-decanoyl-ACP  (cytosol)

130. 9-methyl-3-oxo-decanoyl-ACP:NADP+ oxidoreductase (rxn05393_c0), EC 1.1.1.0
   NADPH + H+ + 9-methyl-3-oxo-decanoyl-ACP <=> NADP + 9-methyl-3-hydroxy-decanoyl-ACP  (cytosol)
   Genes: LS215_RS00420 and LS215_RS03775 and fabG and LS215_RS00490 and LS215_RS03750 and LS215_RS00105 and LS215_RS06590

131. 9-methyl-3-hydroxy-decanoyl-ACP hydro-lyase (rxn05394_c0), EC 4.2.1.0
   9-methyl-3-hydroxy-decanoyl-ACP => H2O + 9-methyl-trans-dec-2-enoyl-ACP  (cytosol)

132. 9-methyl-trans-dec-2-enoyl-ACP:NAD+ oxidoreductase (A-specific) (rxn05441_c0), EC 1.3.1.0
   NADH + H+ + 9-methyl-trans-dec-2-enoyl-ACP => NAD + 9-methyl-decanoyl-ACP  (cytosol)

133. 9-methyl-decanoyl-ACP:malonyl-[acyl-carrier-protein] C-acyltransferase (decarboxylating) (rxn05396_c0), EC 2.3.1.0
   Malonyl-acyl-carrierprotein- + 9-methyl-decanoyl-ACP => CO2 + ACP + 11-methyl-3-oxo-dodecanoyl-ACP  (cytosol)

134. 11-methyl-3-oxo-dodecanoyl-ACP:NADP+ oxidoreductase (rxn05397_c0), EC 1.1.1.0
   NADPH + H+ + 11-methyl-3-oxo-dodecanoyl-ACP <=> NADP + 11-methyl-3-hydroxy-dodecanoyl-ACP  (cytosol)
   Genes: LS215_RS00420 and LS215_RS03775 and fabG and LS215_RS00490 and LS215_RS03750 and LS215_RS00105 and LS215_RS06590

135. 11-methyl-3-hydroxy-dodecanoyl-ACP hydro-lyase (rxn05398_c0), EC 4.2.1.0
   11-methyl-3-hydroxy-dodecanoyl-ACP => H2O + 11-methyl-trans-dodec-2-enoyl-ACP  (cytosol)

136. 11-methyl-trans-dodec-2-enoyl-ACP:NAD+ oxidoreductase (A-specific) (rxn05442_c0), EC 1.3.1.0
   NADH + H+ + 11-methyl-trans-dodec-2-enoyl-ACP => NAD + 11-methyl-dodecanoyl-ACP  (cytosol)

137. 11-methyl-dodecanoyl-ACP:malonyl-[acyl-carrier-protein] C-acyltransferase (decarboxylating) (rxn05400_c0), EC 2.3.1.0
   Malonyl-acyl-carrierprotein- + 11-methyl-dodecanoyl-ACP => CO2 + ACP + 13-methyl-3-oxo-tetra-decanoyl-ACP  (cytosol)

138. 4-methyl-3-oxo-hexanoyl-ACP:NADP+ oxidoreductase (rxn05360_c0), EC 1.1.1.0
   NADPH + H+ + 4-methyl-3-oxo-hexanoyl-ACP <=> NADP + 4-methyl-3-hydroxy-hexanoyl-ACP  (cytosol)
   Genes: LS215_RS00420 and LS215_RS03775 and fabG and LS215_RS00490 and LS215_RS03750 and LS215_RS00105 and LS215_RS06590

139. 4-methyl-3-hydroxy-hexanoyl-ACP hydro-lyase (rxn05361_c0), EC 4.2.1.0
   4-methyl-3-hydroxy-hexanoyl-ACP => H2O + 4-methyl-trans-hex-2-enoyl-ACP  (cytosol)

140. 4-methyl-trans-hex-2-enoyl-ACP:NAD+ oxidoreductase (A-specific) (rxn05433_c0), EC 1.3.1.0
   NADH + H+ + 4-methyl-trans-hex-2-enoyl-ACP => NAD + 4-methyl-hexanoyl-ACP  (cytosol)

141. 4-methyl-hexanoyl-ACP:malonyl-[acyl-carrier-protein] C-acyltransferase (decarboxylating) (rxn05363_c0), EC 2.3.1.0
   Malonyl-acyl-carrierprotein- + 4-methyl-hexanoyl-ACP => CO2 + ACP + 6-methyl-3-oxo-octanoyl-ACP  (cytosol)

142. 6-methyl-3-oxo-octanoyl-ACP:NADP+ oxidoreductase (rxn05364_c0), EC 1.1.1.0
   NADPH + H+ + 6-methyl-3-oxo-octanoyl-ACP <=> NADP + 6-methyl-3-hydroxy-octanoyl-ACP  (cytosol)
   Genes: LS215_RS00420 and LS215_RS03775 and fabG and LS215_RS00490 and LS215_RS03750 and LS215_RS00105 and LS215_RS06590

143. 6-methyl-3-hydroxy-octanoyl-ACP hydro-lyase (rxn05365_c0), EC 4.2.1.0
   6-methyl-3-hydroxy-octanoyl-ACP => H2O + 6-methyl-trans-oct-2-enoyl-ACP  (cytosol)

144. 6-methyl-trans-oct-2-enoyl-ACP:NAD+ oxidoreductase (A-specific) (rxn05434_c0), EC 1.3.1.0
   NADH + H+ + 6-methyl-trans-oct-2-enoyl-ACP => NAD + 6-methyl-octanoyl-ACP  (cytosol)

145. 6-methyl-octanoyl-ACP:malonyl-[acyl-carrier-protein] C-acyltransferase (decarboxylating) (rxn05367_c0), EC 2.3.1.0
   Malonyl-acyl-carrierprotein- + 6-methyl-octanoyl-ACP => CO2 + ACP + 8-methyl-3-oxo-decanoyl-ACP  (cytosol)

146. 8-methyl-3-oxo-decanoyl-ACP:NADP+ oxidoreductase (rxn05368_c0), EC 1.1.1.0
   NADPH + H+ + 8-methyl-3-oxo-decanoyl-ACP <=> NADP + 8-methyl-3-hydroxy-decanoyl-ACP  (cytosol)
   Genes: LS215_RS00420 and LS215_RS03775 and fabG and LS215_RS00490 and LS215_RS03750 and LS215_RS00105 and LS215_RS06590

147. 8-methyl-3-hydroxy-decanoyl-ACP hydro-lyase (rxn05369_c0), EC 4.2.1.0
   8-methyl-3-hydroxy-decanoyl-ACP => H2O + 8-methyl-trans-dec-2-enoyl-ACP  (cytosol)

148. 8-methyl-trans-dec-2-enoyl-ACP:NAD+ oxidoreductase (A-specific) (rxn05435_c0), EC 1.3.1.0
   NADH + H+ + 8-methyl-trans-dec-2-enoyl-ACP => NAD + 8-methyl-decanoyl-ACP  (cytosol)

149. 8-methyl-decanoyl-ACP:malonyl-[acyl-carrier-protein] C-acyltransferase (decarboxylating) (rxn05371_c0), EC 2.3.1.0
   Malonyl-acyl-carrierprotein- + 8-methyl-decanoyl-ACP => CO2 + ACP + 10-methyl-3-oxo-dodecanoyl-ACP  (cytosol)

150. 10-methyl-3-oxo-dodecanoyl-ACP:NADP+ oxidoreductase (rxn05372_c0), EC 1.1.1.0
   NADPH + H+ + 10-methyl-3-oxo-dodecanoyl-ACP <=> NADP + 10-methyl-3-hydroxy-dodecanoyl-ACP  (cytosol)
   Genes: LS215_RS00420 and LS215_RS03775 and fabG and LS215_RS00490 and LS215_RS03750 and LS215_RS00105 and LS215_RS06590

151. 10-methyl-3-hydroxy-dodecanoyl-ACP hydro-lyase (rxn05373_c0), EC 4.2.1.0
   10-methyl-3-hydroxy-dodecanoyl-ACP => H2O + 10-methyl-trans-dodec-2-enoyl-ACP  (cytosol)

152. 10-methyl-trans-dodec-2-enoyl-ACP:NAD+ oxidoreductase (A-specific) (rxn05436_c0), EC 1.3.1.0
   NADH + H+ + 10-methyl-trans-dodec-2-enoyl-ACP => NAD + 10-methyl-dodecanoyl-ACP  (cytosol)

153. 10-methyl-dodecanoyl-ACP:malonyl-[acyl-carrier-protein] C-acyltransferase (decarboxylating) (rxn05375_c0), EC 2.3.1.0
   Malonyl-acyl-carrierprotein- + 10-methyl-dodecanoyl-ACP => CO2 + ACP + 12-methyl-3-oxo-tetra-decanoyl-ACP  (cytosol)

154. 12-methyl-3-oxo-tetra-decanoyl-ACP:NADP+ oxidoreductase (rxn05376_c0), EC 1.1.1.0
   NADPH + H+ + 12-methyl-3-oxo-tetra-decanoyl-ACP <=> NADP + 12-methyl-3-hydroxy-tetra-decanoyl-ACP  (cytosol)
   Genes: LS215_RS00420 and LS215_RS03775 and fabG and LS215_RS00490 and LS215_RS03750 and LS215_RS00105 and LS215_RS06590

155. 12-methyl-3-hydroxy-tetra-decanoyl-ACP hydro-lyase (rxn05377_c0), EC 4.2.1.0
   12-methyl-3-hydroxy-tetra-decanoyl-ACP => H2O + 12-methyl-trans-tetra-dec-2-enoyl-ACP  (cytosol)

156. 12-methyl-trans-tetra-dec-2-enoyl-ACP:NAD+ oxidoreductase (A-specific) (rxn05437_c0), EC 1.3.1.0
   NADH + H+ + 12-methyl-trans-tetra-dec-2-enoyl-ACP => NAD + 12-methyl-tetra-decanoyl-ACP  (cytosol)

157. 12-methyl-tetra-decanoyl-ACP:malonyl-[acyl-carrier-protein] C-acyltransferase (decarboxylating) (rxn05379_c0), EC 2.3.1.0
   Malonyl-acyl-carrierprotein- + 12-methyl-tetra-decanoyl-ACP => CO2 + ACP + 14-methyl-3-oxo-hexa-decanoyl-ACP  (cytosol)

158. 14-methyl-3-oxo-hexa-decanoyl-ACP:NADP+ oxidoreductase (rxn05380_c0), EC 1.1.1.0
   NADPH + H+ + 14-methyl-3-oxo-hexa-decanoyl-ACP <=> NADP + 14-methyl-3-hydroxy-hexa-decanoyl-ACP  (cytosol)
   Genes: LS215_RS00420 and LS215_RS03775 and fabG and LS215_RS00490 and LS215_RS03750 and LS215_RS00105 and LS215_RS06590

159. 14-methyl-3-hydroxy-hexa-decanoyl-ACP hydro-lyase (rxn05381_c0), EC 4.2.1.0
   14-methyl-3-hydroxy-hexa-decanoyl-ACP => H2O + 14-methyl-trans-hexa-dec-2-enoyl-ACP  (cytosol)

160. 14-methyl-trans-hexa-dec-2-enoyl-ACP:NAD+ oxidoreductase (A-specific) (rxn05438_c0), EC 1.3.1.0
   NADH + H+ + 14-methyl-trans-hexa-dec-2-enoyl-ACP => NAD + 14-methyl-hexa-decanoyl-ACP  (cytosol)

161. 14-methyl-hexa-decanoyl-ACP:[acyl-carrier-protein] transferase (rxn05452_c0), EC 2.3.1.0
   CoA + 2 H+ + 14-methyl-hexa-decanoyl-ACP => fa12coa + ACP  (cytosol)

162. 15-methyl-3-oxo-hexa-decanoyl-ACP:NADP+ oxidoreductase (rxn05405_c0), EC 1.1.1.0
   NADPH + H+ + 15-methyl-3-oxo-hexa-decanoyl-ACP <=> NADP + 15-methyl-3-hydroxy-hexa-decanoyl-ACP  (cytosol)
   Genes: LS215_RS00420 and LS215_RS03775 and fabG and LS215_RS00490 and LS215_RS03750 and LS215_RS00105 and LS215_RS06590

163. 15-methyl-3-hydroxy-hexa-decanoyl-ACP hydro-lyase (rxn05406_c0), EC 4.2.1.0
   15-methyl-3-hydroxy-hexa-decanoyl-ACP => H2O + 15-methyl-trans-hexa-dec-2-enoyl-ACP  (cytosol)

164. 15-methyl-trans-hexa-dec-2-enoyl-ACP:NAD+ oxidoreductase (A-specific) (rxn05444_c0), EC 1.3.1.0
   NADH + H+ + 15-methyl-trans-hexa-dec-2-enoyl-ACP => NAD + 15-methyl-hexa-decanoyl-ACP  (cytosol)

165. 15-methyl-hexa-decanoyl-ACP:[acyl-carrier-protein] transferase (rxn05454_c0), EC 2.3.1.0
   CoA + 2 H+ + 15-methyl-hexa-decanoyl-ACP => fa11coa + ACP  (cytosol)